Organism: Eutrema salsugineum
Source: EsalsugineumCyc enzyme list, placed on PMN pathways by enzyme name (computationally predicted pathway/genome database)

Reactions in order:
1. ADP [in] + phosphate [in] + 4 H+ [out] <=> ATP [in] + H2O [in] + 3 H+ [in] (EC 7.1.2.2; location: inner membrane (sensu Gram-negative Bacteria))
   enzyme: ATP synthase, encoded by THHALV10022085M.G, THHALV10014065M.G, THHALV10021996M.G, THHALV10029134M.G, THHALV10025183M.G, THHALV10028838M.G, THHALV10029138M.G, THHALV10022333M.G, THHALV10014516M.G, THHALV10015209M.G, THHALV10026625M.G, THHALV10029066M.G, THHALV10013168M.G, THHALV10013084M.G, THHALV10028922M.G, THHALV10007892M.G, THHALV10006181M.G, THHALV10018288M.G, THHALV10011087M.G, THHALV10011901M.G, THHALV10023635M.G, THHALV10023837M.G, THHALV10016929M.G, THHALV10026607M.G, THHALV10026732M.G, THHALV10022832M.G

Genes (26): THHALV10022085M.G, THHALV10014065M.G, THHALV10021996M.G, THHALV10029134M.G, THHALV10025183M.G, THHALV10028838M.G, THHALV10029138M.G, THHALV10022333M.G, THHALV10014516M.G, THHALV10015209M.G, THHALV10026625M.G, THHALV10029066M.G, THHALV10013168M.G, THHALV10013084M.G, THHALV10028922M.G, THHALV10007892M.G, THHALV10006181M.G, THHALV10018288M.G, THHALV10011087M.G, THHALV10011901M.G, THHALV10023635M.G, THHALV10023837M.G, THHALV10016929M.G, THHALV10026607M.G, THHALV10026732M.G, THHALV10022832M.G

The pathway described above is: ATP biosynthesis

Identifier: PWY-7980
Pathway class: Generation of Precursor Metabolites and Energy
Linked pathways: ATP -> adenosine deoxyribonucleotides de novo biosynthesis II; ADP -> adenosine ribonucleotides de novo biosynthesis
Evidence in the reference record: experimental
